Organism: Salinibacillus kushneri. Proteins placed by automatic annotation (unreviewed entries).

Sub-pathway: sulfite from sulfate
Step 1 of 3: sulfate adenylyltransferase (EC 2.7.7.4). Genes: sat (SAMN05421676_101380, A0A1H9Z357)
  sulfate + ATP + H(+) = adenosine 5'-phosphosulfate + diphosphate [RHEA:18133]
Step 2 of 3: adenylyl-sulfate kinase (EC 2.7.1.25). Genes: cysC (SAMN05421676_101397, A0A1H9Z4Z6)
  adenosine 5'-phosphosulfate + ATP = 3'-phosphoadenylyl sulfate + ADP + H(+) [RHEA:24152]

Pathway: hydrogen sulfide biosynthesis (sulfur metabolism) in Salinibacillus kushneri.
